Ubiquinone and other terpenoid-quinone biosynthesis - Flavobacterium agricola
KEGG pathway fag00130
Organism: Flavobacterium agricola (Prokaryotes > Bacteria > Bacteroidota > Flavobacterium)
Genes are placed on KEGG's reference pathway by orthology. The organism may not use every step.
Only part of this genome's gene assignments is listed here.
Class: Metabolism > Metabolism of cofactors and vitamins

Ubiquinone (UQ), also called coenzyme Q, and plastoquinone (PQ) are electron carriers in oxidative phosphorylation and photosynthesis, respectively. The quinoid nucleus of ubiquinone is derived from the shikimate pathway; 4-hydroxybenzoate is directly formed from chorismate in bacteria, while it can be formed from either chorismate or tyrosine in yeast. The following biosynthesis of terpenoid moiety involves reactions of prenylation, decarboxylation, and three hydroxylations alternating with three methylations. The order of these reactions are somewhat different between bacteria and yeast. Phylloquinone (vitamin K1), menaquinone (vitamin K2), and tocopherol (vitamin E) are fat-soluble vitamins. Phylloquinone is a compound present in all photosynthetic plants serving as a cofactor for photosystem I-mediated electron transport. Menaquinone is an obligatory component of the electron-transfer pathway in bacteria.

Menaquinone biosynthesis, chorismate (+ polyprenyl-PP) => menaquinol (module M00116, partly present):
1) Chorismate <=> Isochorismate (R01717, EC 5.4.4.2). Catalysed by isochorismate synthase: K5I29_05565.
2) Isochorismate => 2-Succinyl-5-enolpyruvyl-6-hydroxy-3-cyclohexene-1-carboxylate. Isochorismate + 2-Oxoglutarate <=> 2-Succinyl-5-enolpyruvyl-6-hydroxy-3-cyclohexene-1-carboxylate + CO2 (R08165, EC 2.2.1.9). Catalysed by 2-succinyl-5-enolpyruvyl-6-hydroxy-3-cyclohexene-1-carboxylate synthase: menD (K5I29_05900).
3) 2-Succinyl-5-enolpyruvyl-6-hydroxy-3-cyclohexene-1-carboxylate => (1R,6R)-6-Hydroxy-2-succinylcyclohexa-2,4-diene-1-carboxylate. Reaction R08166.
4) (1R,6R)-6-Hydroxy-2-succinylcyclohexa-2,4-diene-1-carboxylate => 2-Succinylbenzoate. 2-Succinylbenzoate + H2O <=> (1R,6R)-6-Hydroxy-2-succinylcyclohexa-2,4-diene-1-carboxylate (R04031, EC 4.2.1.113). Catalysed by o-succinylbenzoate synthase: K5I29_01470.
5) 2-Succinylbenzoate => 2-Succinylbenzoyl-CoA. ATP + 2-Succinylbenzoate + CoA <=> AMP + Diphosphate + 2-Succinylbenzoyl-CoA (R04030, EC 6.2.1.26). Catalysed by o-succinylbenzoate---CoA ligase: K5I29_03205.
6) 2-Succinylbenzoyl-CoA <=> 1,4-Dihydroxy-2-naphthoyl-CoA. 2-Succinylbenzoyl-CoA <=> 1,4-Dihydroxy-2-naphthoyl-CoA + H2O (R07263, EC 4.1.3.36). Catalysed by naphthoate synthase: K5I29_01445.
7) 1,4-Dihydroxy-2-naphthoyl-CoA => 1,4-Dihydroxy-2-naphthoate. 1,4-Dihydroxy-2-naphthoyl-CoA + H2O <=> 1,4-Dihydroxy-2-naphthoate + CoA (R07262, EC 3.1.2.28). Catalysed by 1,4-dihydroxy-2-naphthoyl-CoA hydrolase: K5I29_05570.
8) 1,4-Dihydroxy-2-naphthoate + all-trans-Polyprenyl diphosphate => Demethylmenaquinol. all-trans-Polyprenyl diphosphate + 1,4-Dihydroxy-2-naphthoate <=> Demethylmenaquinol + Diphosphate + CO2 (R10757, EC 2.5.1.74). Catalysed by 1,4-dihydroxy-2-naphthoate polyprenyltransferase: menA (K5I29_01460).
9) Demethylmenaquinol => Menaquinol. Demethylmenaquinol + S-Adenosyl-L-methionine <=> Menaquinol + S-Adenosyl-L-homocysteine (R09736, EC 2.1.1.163). Catalysed by demethylmenaquinone methyltransferase / 2-methoxy-6-polyprenyl-1,4-benzoquinol methylase: ubiE (K5I29_13070).

Further reactions:
- 2-Methoxy-6-all-trans-polyprenyl-1,4-benzoquinol => 5-Methoxy-2-methyl-3-(all-trans-polyprenyl)benzene-1,4-diol. S-Adenosyl-L-methionine + 2-Methoxy-6-all-trans-polyprenyl-1,4-benzoquinol <=> S-Adenosyl-L-homocysteine + 5-Methoxy-2-methyl-3-(all-trans-polyprenyl)benzene-1,4-diol (R09737, EC 2.1.1.201). Catalysed by demethylmenaquinone methyltransferase / 2-methoxy-6-polyprenyl-1,4-benzoquinol methylase: ubiE.
- 2-Polyprenyl-6-methoxy-1,4-benzoquinone + S-Adenosyl-L-methionine <=> 2-Polyprenyl-3-methyl-6-methoxy-1,4-benzoquinone + S-Adenosyl-L-homocysteine (R08774). Catalysed by demethylmenaquinone methyltransferase / 2-methoxy-6-polyprenyl-1,4-benzoquinol methylase: ubiE.
